Pentose phosphate pathway in Campylobacter coli 14983A
Subsystem of AGORA2 Campylobacter coli 14983A, a genome-scale metabolic model of Campylobacter coli 14983A, version 2.01. It holds 7 reactions and 6 genes.

reaction | equation | compartment | EC | gene rule | PMID
FBA3: Sedoheptulose 1,7-bisphosphate D-glyceraldehyde-3-phosphate-lyase | Sedoheptulose 1,7-bisphosphate ⇌ Dihydroxyacetone phosphate + D-Erythrose 4-phosphate | cytosol | 4.1.2.13 | CC14983A_RS02575 | -
TALA: Transaldolase | Glyceraldehyde 3-phosphate + Sedoheptulose 7-phosphate ⇌ D-Erythrose 4-phosphate + D-Fructose 6-phosphate | cytosol | 2.2.1.2 | CC14983A_RS08185 | -
TKT2: Transketolase | D-Erythrose 4-phosphate + D-xylulose 5-phosphate(2-) ⇌ D-Fructose 6-phosphate + Glyceraldehyde 3-phosphate | cytosol | 2.2.1.1 | CC14983A_RS00570 | -
TKT1: Transketolase | alpha-D-Ribose 5-phosphate + D-xylulose 5-phosphate(2-) ⇌ Glyceraldehyde 3-phosphate + Sedoheptulose 7-phosphate | cytosol | 2.2.1.1 | CC14983A_RS00570 | -
PRPPS: Phosphoribosylpyrophosphate Synthetase | ATP + alpha-D-Ribose 5-phosphate ⇌ AMP + H+ + 5-Phospho-alpha-D-ribose 1-diphosphate | cytosol | 2.7.6.1 | CC14983A_RS04450 | -
RPI: Ribose-5-Phosphate Isomerase | alpha-D-Ribose 5-phosphate ⇌ D-ribulose 5-phosphate(2-) | cytosol | 5.3.1.6 | CC14983A_RS04415 | -
RPE: Ribulose 5-Phosphate 3-Epimerase | D-ribulose 5-phosphate(2-) ⇌ D-xylulose 5-phosphate(2-) | cytosol | 5.1.3.1 | CC14983A_RS07295 | -

Genes: CC14983A_RS02575, CC14983A_RS04450, CC14983A_RS07295, CC14983A_RS04415, CC14983A_RS08185, CC14983A_RS00570